A KEGG organism pathway
Organism: Corynebacterium lujinxingii (Prokaryotes > Bacteria > Actinomycetota > Corynebacterium)
Genes are placed on KEGG's reference pathway by orthology. The organism may not use every step.

## Reactions
  D-Glucose 1-phosphate => dTDP-glucose. dTTP + D-Glucose 1-phosphate <=> Diphosphate + dTDP-glucose (R02328, EC 2.7.7.24). Catalysed by glucose-1-phosphate thymidylyltransferase: rfbA (IAU68_00960).
  dTDP-glucose => dTDP-4-oxo-6-deoxy-D-glucose. dTDP-glucose <=> dTDP-4-oxo-6-deoxy-D-glucose + H2O (R06513, EC 4.2.1.46). Catalysed by dTDP-glucose 4,6-dehydratase: rfbB (IAU68_00975).

Name of this pathway: Acarbose and validamycin biosynthesis - Corynebacterium lujinxingii
KEGG pathway cluj00525
Class: Metabolism > Biosynthesis of other secondary metabolites
